Organism: Stenotrophomonas panacihumi. Proteins placed by automatic annotation (unreviewed entries).

Member: 3-hydroxyisobutyrate dehydrogenase (EC 1.1.1.31). Genes: ARC20_04720 (A0A0R0AND0)
  3-hydroxy-2-methylpropanoate + NAD(+) = 2-methyl-3-oxopropanoate + NADH + H(+) [RHEA:17681]

Pathway: L-valine degradation (amino-acid degradation) in Stenotrophomonas panacihumi.
